Tetrahydrofolate biosynthesis in Longibaculum muris

Class: Cofactor biosynthesis. Proteins placed by automatic annotation (unreviewed entries).

Other members. Genes: EDD60_10325 (A0A4R3Z6M4)
